# Protein biosynthesis > ribosome biogenesis > large ribosomal subunit (LSU) > LSU processome > 60S ribosomal subunit cytoplasmic maturation > regulatory GTPase (EFL1)

Organism: Marchantia polymorpha
Source: MapMan bin assignment (MapMan store resource 538)

Genes assigned to this bin (1):
- mapoly0095s0055

Identifier: 17.1.2.2.3.4
Parent bin: Protein biosynthesis > ribosome biogenesis > large ribosomal subunit (LSU) > LSU processome > 60S ribosomal subunit cytoplasmic maturation
